NAD(+) biosynthesis in Streptococcus thermophilus LMG 18311

Class: Cofactor biosynthesis. Proteins placed by automatic annotation (unreviewed entries).

Sub-pathway: nicotinate D-ribonucleotide from nicotinate
Step 1 of 1: nicotinate phosphoribosyltransferase (EC 6.3.4.21). Genes: pncB (stu0226, Q5M653)
  5-phospho-alpha-D-ribose 1-diphosphate + nicotinate + ATP + H2O = nicotinate beta-D-ribonucleotide + ADP + phosphate + diphosphate [RHEA:36163]

Sub-pathway: deamido-NAD(+) from nicotinate D-ribonucleotide
Step 1 of 1: nicotinate-nucleotide adenylyltransferase (EC 2.7.7.18). Genes: nadD (stu1619, Q5M319)
  nicotinate beta-D-ribonucleotide + ATP + H(+) = deamido-NAD(+) + diphosphate [RHEA:22860]
